A KEGG organism pathway
Organism: Porifericola rhodea (Prokaryotes > Bacteria > Bacteroidota > Porifericola)
Derived from the reference map by orthology, which does not show that the pathway is active here.

## Reaction sequence 1 (genes listed for only part of it)
(1) Tetrahydrofolate <=> 5,10-Methylenetetrahydrofolate. 5,10-Methylenetetrahydrofolate + Glycine + H2O <=> Tetrahydrofolate + L-Serine (R00945, EC 2.1.2.1). Catalysed by glycine hydroxymethyltransferase: PZB74_08220.
(2) 5,10-Methylenetetrahydrofolate <=> 5,10-Methenyltetrahydrofolate. 5,10-Methylenetetrahydrofolate + NADP+ <=> 5,10-Methenyltetrahydrofolate + NADPH (R01220, EC 1.5.1.5). Catalysed by methylenetetrahydrofolate dehydrogenase (NADP+) / methenyltetrahydrofolate cyclohydrolase: PZB74_15075.
(3) 5,10-Methenyltetrahydrofolate <=> 10-Formyltetrahydrofolate. 5,10-Methenyltetrahydrofolate + H2O <=> 10-Formyltetrahydrofolate + H+ (R01655, EC 3.5.4.9). Catalysed by methylenetetrahydrofolate dehydrogenase (NADP+) / methenyltetrahydrofolate cyclohydrolase: PZB74_15075.
(4) 10-Formyltetrahydrofolate <=> Tetrahydrofolate. Reaction R00943. No gene is listed for this step.

## Further reactions
Tetrahydrofolate <=> 5,10-Methylenetetrahydrofolate. [Protein]-S8-aminomethyldihydrolipoyllysine + Tetrahydrofolate <=> Dihydrolipoylprotein + 5,10-Methylenetetrahydrofolate + Ammonia (R04125, EC 2.1.2.10). Catalysed by glycine cleavage system T protein (aminomethyltransferase): gcvT (PZB74_08265).
5,10-Methylenetetrahydrofolate <=> Dihydrofolate. dUMP + 5,10-Methylenetetrahydrofolate <=> Dihydrofolate + dTMP (R02101, EC 2.1.1.45). Catalysed by thymidylate synthase: PZB74_04860.
Dihydrofolate <=> Tetrahydrofolate. Tetrahydrofolate + NAD+ <=> Dihydrofolate + NADH + H+ (R00936, EC 1.5.1.3). Catalysed by dihydrofolate reductase: PZB74_06560.
Dihydrofolate <=> Tetrahydrofolate. Tetrahydrofolate + NADP+ <=> Dihydrofolate + NADPH + H+ (R00939, EC 1.5.1.3). Catalysed by dihydrofolate reductase: PZB74_06560.
5,10-Methylenetetrahydrofolate => 5-Methyltetrahydrofolate. 5-Methyltetrahydrofolate + NAD+ <=> 5,10-Methylenetetrahydrofolate + NADH + H+ (R07168, EC 1.5.1.54). Catalysed by methylenetetrahydrofolate reductase (NADH): metF (PZB74_10225).
5,10-Methenyltetrahydrofolate => Folinic acid. Folinic acid <=> 5,10-Methenyltetrahydrofolate + H2O (R02300, EC 2.1.2.10). Catalysed by glycine cleavage system T protein (aminomethyltransferase): gcvT.
Folinic acid => 5,10-Methenyltetrahydrofolate. ATP + Folinic acid + H+ <=> ADP + Orthophosphate + 5,10-Methenyltetrahydrofolate (R02301, EC 6.3.3.2). Catalysed by 5-formyltetrahydrofolate cyclo-ligase: PZB74_07955.
5,10-Methenyltetrahydrofolate => Tetrahydrofolate. 5'-Phosphoribosylglycinamide + 5,10-Methenyltetrahydrofolate + H2O <=> 5'-Phosphoribosyl-N-formylglycinamide + Tetrahydrofolate (R04326, EC 2.1.2.2). Catalysed by phosphoribosylglycinamide formyltransferase 1: PZB74_09180.
10-Formyltetrahydrofolate => Tetrahydrofolate. 10-Formyltetrahydrofolate + H2O <=> Formate + Tetrahydrofolate (R00944, EC 3.5.1.10). Catalysed by formyltetrahydrofolate deformylase: purU (PZB74_06355).
10-Formyltetrahydrofolate => Tetrahydrofolate. L-Methionyl-tRNA + 10-Formyltetrahydrofolate <=> Tetrahydrofolate + N-Formylmethionyl-tRNA (R03940, EC 2.1.2.9). Catalysed by methionyl-tRNA formyltransferase: fmt (PZB74_06555).
10-Formyltetrahydrofolate <=> Tetrahydrofolate. 10-Formyltetrahydrofolate + 5'-Phosphoribosylglycinamide <=> Tetrahydrofolate + 5'-Phosphoribosyl-N-formylglycinamide (R04325, EC 2.1.2.2). Catalysed by phosphoribosylglycinamide formyltransferase 1: PZB74_09180.
10-Formyltetrahydrofolate <=> Tetrahydrofolate. 10-Formyltetrahydrofolate + 1-(5'-Phosphoribosyl)-5-amino-4-imidazolecarboxamide <=> Tetrahydrofolate + 1-(5'-Phosphoribosyl)-5-formamido-4-imidazolecarboxamide (R04560, EC 2.1.2.3). Catalysed by phosphoribosylaminoimidazolecarboxamide formyltransferase / IMP cyclohydrolase: purH (PZB74_09185).
Folate => Tetrahydrofolate. Tetrahydrofolate + 2 NAD+ <=> Folate + 2 NADH + 2 H+ (R00937, EC 1.5.1.3). Catalysed by dihydrofolate reductase: PZB74_06560.
Folate => Tetrahydrofolate. Tetrahydrofolate + 2 NADP+ <=> Folate + 2 NADPH + 2 H+ (R00940, EC 1.5.1.3). Catalysed by dihydrofolate reductase: PZB74_06560.
Folate <=> Dihydrofolate. Dihydrofolate + NAD+ <=> Folate + NADH + H+ (R02235, EC 1.5.1.3). Catalysed by dihydrofolate reductase: PZB74_06560.
Folate <=> Dihydrofolate. Dihydrofolate + NADP+ <=> Folate + NADPH + H+ (R02236, EC 1.5.1.3). Catalysed by dihydrofolate reductase: PZB74_06560.

This pathway is One carbon pool by folate - Porifericola rhodea.
KEGG pathway prho00670
Class: Metabolism > Metabolism of cofactors and vitamins

## Modules complete in this genome
Tetrahydrofolate biosynthesis, GTP => THF (M00126)
Betaine biosynthesis, choline => betaine (M00555)
Glycine cleavage system (M00621)
